MapMan bin: Carbohydrate metabolism > starch metabolism > granule initiation > initiation factor (PTST3)
Species: Tarenaya hassleriana
Database: MapMan bin assignment (PLAZA 5.0)
Identifier: 3.2.1.2
Parent bin: Carbohydrate metabolism > starch metabolism > granule initiation

Genes assigned to this bin (1):
- THA.LOC104826916
